Organism: Oropetium thomaeum
Source: MapMan bin assignment (PLAZA 5.0)

Genes assigned to this bin (1):
- Ot_Chr9_g25495

MapMan bin: Vesicle trafficking > post-Golgi trafficking > target membrane fusion > regulation > regulatory protein (alpha-SNAP/SEC17)
Identifier: 22.3.5.2.5
Parent bin: Vesicle trafficking > post-Golgi trafficking > target membrane fusion > regulation
